tRNA modification in Geothrix oryzae Red222

Genome GCF_030295385.1 (Acidobacteriota); 40 of 67 orthologous groups present.

- DusA, tRNA-dihydrouridine synthase (COG0042; EC 1.3.1.91): QUD34_RS09665 (WP_286353491.1, 326 aa)
  (1) 5,6-dihydrouridine(20) in tRNA + NADP(+) = uridine(20) in tRNA + NADPH + H(+). (2) 5,6-dihydrouridine(20) in tRNA + NAD(+) = uridine(20) in tRNA + NADH + H(+)
- MiaA, tRNA A37 N6-isopentenylltransferase MiaA (COG0324; EC 2.5.1.75): QUD34_RS03195 (WP_286355153.1, 293 aa)
  adenosine(37) in tRNA + dimethylallyl diphosphate = N(6)-dimethylallyladenosine(37) in tRNA + diphosphate
- MiaB, tRNA A37 methylthiotransferase MiaB (COG0621; EC 2.8.4.3): QUD34_RS02255 (WP_286354967.1, 460 aa), QUD34_RS10560 (WP_286353663.1, 434 aa)
  N(6)-dimethylallyladenosine(37) in tRNA + (sulfur carrier)-SH + AH2 + 2 S-adenosyl-L-methionine = 2-methylsulfanyl-N(6)-dimethylallyladenosine(37) in tRNA + (sulfur carrier)-H + 5'-deoxyadenosine + L-methionine + A + S-adenosyl-L-homocysteine + 2 H(+)
- MiaE, tRNA isopentenyl-2-thiomethyl-A37 hydroxylase MiaE (COG4445): QUD34_RS09835 (WP_286353523.1, 197 aa)
- TsaB, tRNA A37 threonylcarbamoyladenosine modification protein TsaB (COG1214): QUD34_RS11735 (WP_286353893.1, 232 aa)
- TsaC, tRNA A37 threonylcarbamoyladenosine synthetase subunit TsaC/SUA5/YrdC (COG0009; EC 2.7.7.87): QUD34_RS05635 (WP_286355620.1, 200 aa), QUD34_RS09430 (WP_286353446.1, 328 aa)
  L-threonine + hydrogencarbonate + ATP = L-threonylcarbamoyladenylate + diphosphate + H2O
- TsaD, tRNA A37 threonylcarbamoyltransferase TsaD (COG0533; EC 2.3.1.234): QUD34_RS05135 (WP_286355530.1, 347 aa)
  L-threonylcarbamoyladenylate + adenosine(37) in tRNA = N(6)-L-threonylcarbamoyladenosine(37) in tRNA + AMP + H(+)
- TsaE, tRNA A37 threonylcarbamoyladenosine biosynthesis protein TsaE (COG0802): QUD34_RS08265 (WP_286353215.1, 144 aa)
- TcdA, tRNA A37 threonylcarbamoyladenosine dehydratase (COG1179): QUD34_RS04110 (WP_286355331.1, 245 aa)
- TrmB, tRNA G46 N7-methylase TrmB (COG0220; EC 2.1.1.33): QUD34_RS01940 (WP_286354904.1, 248 aa)
  guanosine(46) in tRNA + S-adenosyl-L-methionine = N(7)-methylguanosine(46) in tRNA + S-adenosyl-L-homocysteine
- TrmD, tRNA G37 N-methylase TrmD (COG0336; EC 2.1.1.228): QUD34_RS13765 (WP_286354281.1, 263 aa)
  guanosine(37) in tRNA + S-adenosyl-L-methionine = N(1)-methylguanosine(37) in tRNA + S-adenosyl-L-homocysteine + H(+)
- MnmA, tRNA U34 2-thiouridine synthase MnmA/TrmU, contains the PP-loop ATPase domain (COG0482; EC 2.8.1.13): QUD34_RS07575 (WP_286353083.1, 386 aa)
  S-sulfanyl-L-cysteinyl-[protein] + uridine(34) in tRNA + AH2 + ATP = 2-thiouridine(34) in tRNA + L-cysteinyl-[protein] + A + AMP + diphosphate + H(+)
- MnmE, tRNA U34 5-carboxymethylaminomethyl modifying GTPase MnmE/TrmE (COG0486): QUD34_RS15090 (WP_286354522.1, 439 aa)
- MnmG, tRNA U34 5-carboxymethylaminomethyl modifying enzyme MnmG/GidA (COG0445): QUD34_RS14450 (WP_286356000.1, 624 aa)
- PcnB, tRNA nucleotidyltransferase/poly(A) polymerase (COG0617; EC 2.7.7.72): QUD34_RS06640 (WP_286355815.1, 451 aa)
  a tRNA precursor + 2 CTP + ATP = a tRNA with a 3' CCA end + 3 diphosphate
- QueA, S-adenosylmethionine:tRNA-ribosyltransferase-isomerase (queuine synthetase) (COG0809; EC 2.4.99.17): QUD34_RS00300 (WP_286354585.1, 354 aa)
  7-aminomethyl-7-carbaguanosine(34) in tRNA + S-adenosyl-L-methionine = epoxyqueuosine(34) in tRNA + adenine + L-methionine + 2 H(+)
- QueC, 7-cyano-7-deazaguanine synthase (queuosine biosynthesis) (COG0603; EC 6.3.4.20): QUD34_RS00600 (WP_286354644.1, 232 aa)
  7-carboxy-7-carbaguanine + NH4(+) + 2 ATP = 7-cyano-7-carbaguanine + 2 AMP + 2 diphosphate + 2 H(+)
- QueD, 6-pyruvoyl-tetrahydropterin synthase (COG0720; EC 4.1.2.50): QUD34_RS01140 (WP_286354749.1, 116 aa), QUD34_RS12310 (WP_286354006.1, 117 aa), QUD34_RS13105 (WP_286354160.1, 115 aa)
  7,8-dihydroneopterin 3'-triphosphate + H2O = 6-carboxy-5,6,7,8-tetrahydropterin + triphosphate + acetaldehyde + 2 H(+)
- QueE, 7-carboxy-7-deazaguanine synthase NrdG/QueE (COG0602; EC:4.3.99.3): QUD34_RS08065 (WP_286353177.1, 222 aa)
  6-carboxy-5,6,7,8-tetrahydropterin + H(+) = 7-carboxy-7-carbaguanine + NH4(+)
- QueFC, NADPH-dependent 7-cyano-7-deazaguanine reductase QueF, C-terminal domain (COG0780; EC 1.7.1.13): QUD34_RS00605 (WP_286354645.1, 137 aa)
  7-aminomethyl-7-carbaguanine + 2 NADP(+) = 7-cyano-7-carbaguanine + 2 NADPH + 3 H(+)
- QueG, Epoxyqueuosine reductase QueG (queuosine biosynthesis) (COG1600; EC 1.17.99.6): QUD34_RS06095 (WP_286355709.1, 314 aa)
  epoxyqueuosine(34) in tRNA + AH2 = queuosine(34) in tRNA + A + H2O
- Gcd14, tRNA A58 N-methylase Trm61 (COG2519; EC 2.1.1.220): QUD34_RS07025 (WP_286355892.1, 248 aa)
  adenosine(58) in tRNA + S-adenosyl-L-methionine = N(1)-methyladenosine(58) in tRNA + S-adenosyl-L-homocysteine + H(+)
- SpoU, tRNA G18 (ribose-2'-O)-methylase SpoU (COG0566; EC 2.1.1.34): QUD34_RS09365 (WP_286353433.1, 269 aa), QUD34_RS12970 (WP_286354133.1, 254 aa), QUD34_RS13360 (WP_286354205.1, 248 aa)
  guanosine(18) in tRNA + S-adenosyl-L-methionine = 2'-O-methylguanosine(18) in tRNA + S-adenosyl-L-homocysteine + H(+)
- TadA, tRNA(Arg) A34 adenosine deaminase TadA (COG0590; EC 3.5.4.33): QUD34_RS06085 (WP_286355707.1, 168 aa), QUD34_RS10370 (WP_286353630.1, 152 aa)
  adenosine(34) in tRNA + H2O + H(+) = inosine(34) in tRNA + NH4(+)
- RluF, tRNA(Tyr)-35 pseudouridylate synthase RluF (COG1187): QUD34_RS04495 (WP_286355404.1, 337 aa)
- Tgt, Queuine/archaeosine tRNA-ribosyltransferase (COG0343; EC 2.4.2.29): QUD34_RS10250 (WP_286353606.1, 382 aa)
  7-aminomethyl-7-carbaguanine + guanosine(34) in tRNA = 7-aminomethyl-7-carbaguanosine(34) in tRNA + guanine
- TilS, tRNA(Ile)-lysidine synthase TilS/MesJ or tRNA-C32 2-thiocytidine synthase TtcA (COG0037; EC 6.3.4.19;EC 2.8.1.-): QUD34_RS08330 (WP_286353228.1, 327 aa), QUD34_RS08815 (WP_286353324.1, 283 aa), QUD34_RS13150 (WP_286354169.1, 384 aa)
  cytidine(34) in tRNA(Ile2) + L-lysine + ATP = lysidine(34) in tRNA(Ile2) + AMP + diphosphate + H(+)
- Trm4, tRNA-C34 or C48 C5-methylase Trm4/Trm9 (COG0144; EC:2.1.1.229;EC 2.1.1.-): QUD34_RS15020 (WP_286354508.1, 425 aa)
  5-(carboxymethyl)uridine(34) in tRNA + S-adenosyl-L-methionine = 5-(2-methoxy-2-oxoethyl)uridine(34) in tRNA + S-adenosyl-L-homocysteine
- TrmA, tRNA/tmRNA/rRNA uracil-C5-methylase, TrmA/RlmC/RlmD family (COG2265; EC 2.1.1.35;EC 2.1.1.189;EC 2.1.1.190): QUD34_RS06335 (WP_286355755.1, 423 aa)
  uridine(54) in tRNA + S-adenosyl-L-methionine = 5-methyluridine(54) in tRNA + S-adenosyl-L-homocysteine + H(+); uridine(747) in 23S rRNA + S-adenosyl-L-methionine = 5-methyluridine(747) in 23S rRNA + S-adenosyl-L-homocysteine + H(+); uridine(1939) in 23S rRNA + S-adenosyl-L-methionine = 5-methyluridine(1939) in 23S rRNA + S-adenosyl-L-homocysteine + H(+)
- TrmFO, Folate-dependent tRNA-U54 methylase TrmFO/GidA (COG1206; EC 2.1.1.74): QUD34_RS05275 (WP_286355557.1, 448 aa)
  (1) uridine(54) in tRNA + (6R)-5,10-methylene-5,6,7,8-tetrahydrofolate + NADH + H(+) = 5-methyluridine(54) in tRNA + (6S)-5,6,7,8-tetrahydrofolate + NAD(+). (2) uridine(54) in tRNA + (6R)-5,10-methylene-5,6,7,8-tetrahydrofolate + NADPH + H(+) = 5-methyluridine(54) in tRNA + (6S)-5,6,7,8-tetrahydrofolate + NADP(+)
- Dcm, tRNA-C38 C5-methylase DNMT2/TRDMT1 (COG0270; EC 2.1.1.204): QUD34_RS05325 (WP_286355562.1, 285 aa)
  cytidine(38) in tRNA + S-adenosyl-L-methionine = 5-methylcytidine(38) in tRNA + S-adenosyl-L-homocysteine + H(+)
- CmoB, tRNA-U34 carboxymethyltransferase CmoB (COG0500; EC 2.5.1.-): QUD34_RS11980 (WP_286353942.1, 198 aa)
- CmoM, tRNA-U34 5-carboxymethoxyuridine methylase CmoM (COG2227; EC:2.1.1.-): QUD34_RS02975 (WP_286355109.1, 254 aa), QUD34_RS11120 (WP_286353775.1, 283 aa), QUD34_RS11125 (WP_286353776.1, 273 aa), QUD34_RS13235 (WP_286354185.1, 227 aa), QUD34_RS14560 (WP_286354419.1, 412 aa)
- TapT, tRNA-U47 aminocarboxypropyltransferase TapT (COG1187; EC:2.5.1.25): QUD34_RS04495 (WP_286355404.1, 337 aa)
  a uridine in tRNA + S-adenosyl-L-methionine = a 3-[(3S)-3-amino-3-carboxypropyl]uridine in tRNA + S-methyl-5'-thioadenosine + H(+)
- TrmL, tRNA(Leu) C34 or U34 (ribose-2'-O)-methylase TrmL, contains SPOUT domain (COG0219; EC 2.1.1.207): QUD34_RS09465 (WP_286353453.1, 151 aa)
  (1) cytidine(34) in tRNA + S-adenosyl-L-methionine = 2'-O-methylcytidine(34) in tRNA + S-adenosyl-L-homocysteine + H(+). (2) 5-carboxymethylaminomethyluridine(34) in tRNA(Leu) + S-adenosyl-L-methionine = 5-carboxymethylaminomethyl-2'-O-methyluridine(34) in tRNA(Leu) + S-adenosyl-L-homocysteine + H(+)
- TrmN6, tRNA1(Val) A37 N6-methylase TrmN6 (COG4123; EC 2.1.1.223): QUD34_RS10640 (WP_286353679.1, 286 aa)
  adenosine(37) in tRNA1(Val) + S-adenosyl-L-methionine = N(6)-methyladenosine(37) in tRNA1(Val) + S-adenosyl-L-homocysteine + H(+)
- TrmO, tRNA (Thr-GGU) A37 N6-methylase (COG1720; EC 2.1.1.-): QUD34_RS02965 (WP_286355107.1, 174 aa)
- TruA, tRNA-U38,U39,U40 pseudouridine synthase TruA (COG0101; EC 5.4.99.12): QUD34_RS07450 (WP_286355974.1, 276 aa), QUD34_RS09625 (WP_286353484.1, 263 aa)
  uridine(38/39/40) in tRNA = pseudouridine(38/39/40) in tRNA
- TruB, tRNA-U55 pseudouridine synthase TruB (COG0130; EC 5.4.99.25): QUD34_RS09730 (WP_286353503.1, 298 aa)
  uridine(55) in tRNA = pseudouridine(55) in tRNA
- Tyw1, Wyosine [tRNA(Phe)-imidazoG37] synthetase (COG0731; EC 4.1.3.44): QUD34_RS07435 (WP_286355971.1, 292 aa)
  N(1)-methylguanosine(37) in tRNA(Phe) + pyruvate + S-adenosyl-L-methionine = 4-demethylwyosine(37) in tRNA(Phe) + 5'-deoxyadenosine + L-methionine + CO2 + H2O
Not found in this genome: Bud32 (COG3642), Pcc1 (COG2892), Trm11 (COG1041), MnmC (COG4121), CCA1 (COG1746), Cgi121 (COG1617), Pus10 (COG1258), SEN2 (COG1676), SelU (COG2603), Tan1 (COG1818), Thg1 (COG4021), TiaS (COG1571), TmcA (COG1444), TmcAL (COG1323), Trl1 (COG5324), Trm5 (COG2520), Trm7 (COG0293), TrmJ (COG0565), TrmK (COG2384), TrmR (COG4122), TrmY (COG1901), Trm1 (COG1867), Trm10 (COG2419), Trm14 (COG0116), TruD (COG0585), Tyw3 (COG1590),  (COG2117)
